Valine, leucine and isoleucine degradation in Azotobacter chroococcum NCIMB 8003
Subsystem of EMBL GEMs Azotobacter chroococcum NCIMB 8003, a genome-scale metabolic model of Azotobacter chroococcum NCIMB 8003. It holds 5 reactions and 2 genes.
The model file names no subsystems; reactions are grouped by the subsystem or pathway that their identifiers have in BiGG, VMH, KEGG or MetaCyc, so a group may be only a fragment of its pathway.

1. 3-hydroxyacyl-CoA dehydratase (3-hydroxyisobutyryl-CoA) (mitochondria), EC 4.2.1.17
   H2O + 2-Methylprop-2-enoyl-CoA => (S)-3-Hydroxyisobutyryl-CoA  (cytosol)

2. 2 Methylprop 2 enoyl CoA  2 Methylbut 2 enoyl CoA, EC 4.2.1.17
   H2O + Trans-2-Methylbut-2-enoyl-CoA <=> (S)-3-Hydroxy-2-methylbutyryl-CoA  (cytosol)
   Genes: WP_039805558.1

3. 3 hydroxyacyl CoA dehydrogenase  2 Methylacetoacetyl CoA, EC 1.1.1.35
   Nicotinamide adenine dinucleotide + (S)-3-Hydroxy-2-methylbutyryl-CoA <=> H+ + Nicotinamide adenine dinucleotide - reduced + 2-Methyl-3-acetoacetyl-CoA  (cytosol)

4. 2-Methylacetyl-CoA thiolase, EC 2.3.1.9
   Coenzyme A + 2-Methyl-3-acetoacetyl-CoA => Acetyl-CoA + Propanoyl-CoA  (cytosol)
   Genes: ACG10_RS09130 [WP_039804446_1]

5. 2-oxoisovalerate dehydrogenase (acylating; 3-methyl-2-oxopentanoate), EC 1.2.1.25
   (S)-3-Methyl-2-oxopentanoate + Coenzyme A + Nicotinamide adenine dinucleotide => CO2 + Nicotinamide adenine dinucleotide - reduced + 2-Methylbutanoyl-CoA  (cytosol)